L-lysine degradation via saccharopine pathway in Rhodopirellula europaea 6C

Class: Amino-acid degradation. Proteins placed by automatic annotation (unreviewed entries).

Sub-pathway: glutaryl-CoA from L-lysine
Step 6 of 6: dihydrolipoyllysine-residue succinyltransferase (EC 2.3.1.61). Genes: RE6C_04046 (M2AZ64)
  N(6)-[(R)-dihydrolipoyl]-L-lysyl-[protein] + succinyl-CoA = N(6)-[(R)-S(8)-succinyldihydrolipoyl]-L-lysyl-[protein] + CoA [RHEA:15213]
